Secondary metabolism > terpenoids > isoprenyl diphosphate biosynthesis > geranyl diphosphate synthase complex > regulatory subunit SSU/IDS12
Carpinus fangiana, MapMan bin assignment (PLAZA 5.0)

Identifier: 9.1.3.1.2
Parent bin: Secondary metabolism > terpenoids > isoprenyl diphosphate biosynthesis > geranyl diphosphate synthase complex

Genes assigned to this bin (1):
- Cfa005310
